UMP biosynthesis via salvage pathway in Corynebacterium appendicis CIP 107643

Class: Pyrimidine metabolism. Proteins placed by automatic annotation (unreviewed entries).

Sub-pathway: UMP from uracil
Step 1 of 1: uracil phosphoribosyltransferase (EC 2.4.2.9). Genes: upp (SAMN05444817_105134, A0A1N7JBS6)
  UMP + diphosphate = 5-phospho-alpha-D-ribose 1-diphosphate + uracil [RHEA:13017]
